One subsystem of AGORA2 Rickettsiella grylli, a genome-scale metabolic model of Rickettsiella grylli, version 2.01: 16 reactions and 5 genes.

- 2-Octaprenyl-3-methyl-6-methoxy-1,4-benzoquinone + NADPH + O2 -> H2O + NADP+ + 2-Octaprenyl-3-methyl-5-hydroxy-6-methoxy-1,4-benzoquinone in the cytosol. oxidoreductase (EC 1.14.13.-), encoded by RICGR_RS02010.
- S-Adenosyl-L-methionine + 2-Octaprenyl-3-methyl-5-hydroxy-6-methoxy-1,4-benzoquinone <-> S-Adenosyl-L-homocysteine + Ubiquinone-8 in the cytosol. 3-demethylubiquinone-9 3-o-methyltransferase (EC 2.1.1.64), encoded by RICGR_RS05325.
- S-Adenosyl-L-homocysteine + H+ + Menaquinone 7 -> 2-Demethylmenaquinone 7 + S-Adenosyl-L-methionine in the cytosol. S-adenosylmethione:2-demthylmenaquinone methyltransferase (menaquinone 7), reversed (EC 2.1.1.163), no gene assigned.
- 2-Demethylmenaquinone 7 + CO2 + NADH + Diphosphate -> 1,4-Dihydroxy-2-naphthoate + all-trans-Heptaprenyl diphosphate + NAD+ in the cytosol. 1,4-dihydroxy-2-naphthoate polyprenyltransferase (EC 2.5.1.74), no gene assigned.
- 1,4-Dihydroxy-2-naphthoate + H+ + all-trans-Octaprenyl diphosphate -> 2-Demethylmenaquinol 8 + CO2 + Diphosphate in the cytosol. 1,4-dihydroxy-2-naphthoate octaprenyltransferase (EC 2.5.1.74), no gene assigned.
- 2-Demethylmenaquinol 8 + S-Adenosyl-L-methionine -> S-Adenosyl-L-homocysteine + H+ + Menaquinol 8 in the cytosol. S-adenosylmethione:2-demthylmenaquinole methyltransferase (menaquinone 8) (EC 2.1.1.163), no gene assigned.
- 2-Octaprenyl-3-methyl-5-hydroxy-6-methoxy-1,4-benzoquinol + S-Adenosyl-L-methionine -> S-Adenosyl-L-homocysteine + H+ + Ubiquinol-8 in the cytosol. 3-Dimethylubiquinonol 3-methyltransferase (EC 2.1.1.64), no gene assigned.
- 2-Octaprenyl-6-hydroxyphenol + S-Adenosyl-L-methionine -> 2-Octaprenyl-6-methoxyphenol + S-Adenosyl-L-homocysteine + H+ in the cytosol. 2-octaprenyl-6-hydroxyphenol methylase (EC 2.1.1.222, 2.1.1.64), encoded by RICGR_RS05325.
- 2-Octaprenyl-6-methoxyphenol + O2 -> 2-Octaprenyl-6-methoxy-1,4-benzoquinone + H2O in the cytosol. 2-octaprenyl-6-methoxyphenol hydroxylase (EC 1.14.13.-), encoded by RICGR_RS02000.
- 2-Octaprenyl-6-methoxyphenol + 2 ATP + 3 H2O + NAD+ -> 2-Octaprenyl-6-methoxy-1,4-benzoquinol + 2 ADP + 3 H+ + NADH + 2 phosphate in the cytosol. 2-octaprenyl-6-methoxyphenol hydroxylase (anaerobic) (EC 1.14.13.-), no gene assigned.
- 2-Octaprenyl-6-methoxy-1,4-benzoquinol + S-Adenosyl-L-methionine -> 2-Octaprenyl-3-methyl-6-methoxy- 1,4-benzoquinol + S-Adenosyl-L-homocysteine + H+ in the cytosol. 2-Octaprenyl-6-methoxy-benzoquinol methylase (EC 2.1.1.201), no gene assigned.
- 2-Octaprenyl-3-methyl-6-methoxy- 1,4-benzoquinol + 2 ATP + 3 H2O + NAD+ -> 2-Octaprenyl-3-methyl-5-hydroxy-6-methoxy-1,4-benzoquinol + 2 ADP + 3 H+ + NADH + 2 phosphate in the cytosol. 2-Octaprenyl-3-methyl-6-methoxy-1,4-benzoquinol hydroxylase (anaerobic) (EC 1.14.13.-), no gene assigned.
- 4-hydroxybenzoate + all-trans-Octaprenyl diphosphate -> 3-Octaprenyl-4-hydroxybenzoate + Diphosphate in the cytosol. Hydroxybenzoate octaprenyltransferase (EC 2.5.1.39), encoded by RICGR_RS03545.
- 3-Octaprenyl-4-hydroxybenzoate + H+ -> 2-Octaprenylphenol + CO2 in the cytosol. Octaprenyl-hydroxybenzoate decarboxylase (EC 4.1.1.-), no gene assigned.
- 2-Octaprenylphenol + H+ + NADPH + O2 -> 2-Octaprenyl-6-hydroxyphenol + H2O + NADP+ in the cytosol. R04987 (EC 1.14.13.-), encoded by RICGR_RS07115.
- 2-Octaprenylphenol + 2 ATP + 3 H2O + NAD+ -> 2-Octaprenyl-6-hydroxyphenol + 2 ADP + 3 H+ + NADH + 2 phosphate in the cytosol. 2-Octaprenylphenol hydroxylase (anaerobic), no gene assigned.

Subsystem: Ubiquinone and other terpenoid-quinone biosynthesis